Regulon: RrC1525_p3 targets (part 2 of 4)
Species: Raphanus raphanistrum
Database: PlantRegMap
Method: promoter scan with the factor's binding motif, no further support

Genes with the motif in their promoter, continued:
RrC7870_p2, RrC1663_p3, RrC2_p9, RrC10497_p1, RrC7692_p1, RrC95_p1, RrC993_p1, RrC843_p2, RrC3009_p3, RrC532_p1, RrC9562_p1, RrC1314_p2, RrC3_p1, RrC20397_p1, RrC1112_p3, RrC6425_p2, RrC4539_p2, RrC7154_p1, RrC21408_p1, RrC1257_p5, RrC13261_p3, RrC3144_p2, RrC2445_p1, RrC58490_p1, RrC3651_p4,
RrC2614_p3, RrC3733_p2, RrC4714_p1, RrC6860_p2, RrC4375_p2, RrC1592_p1, RrC5595_p2, RrC4915_p2, RrC875_p6, RrC7609_p1, RrC11813_p2, RrC823_p6, RrC453_p3, RrC13787_p1, RrC1853_p4, RrC311_p7, RrC2018_p1, RrC345_p11, RrC2121_p2, RrC3770_p4, RrC6962_p1, RrC1804_p7, RrC49_p8, RrC3261_p1, RrC681_p3,
RrC94_p8, RrC9858_p1, RrC965_p4, RrC3787_p2, RrC7453_p1, RrC1358_p1, RrC194_p2, RrC31020_p1, RrC4457_p1, RrC17196_p1, RrC577_p3, RrC15831_p1, RrC450_p2, RrC534_p2, RrC6697_p1, RrC18897_p2, RrC24774_p1, RrC2479_p3, RrC301_p4, RrC26286_p1, RrC11084_p2, RrC889_p1, RrC247_p9, RrC4098_p1, RrC255_p5,
RrC12483_p1, RrC8095_p2, RrC2894_p1, RrC1849_p1, RrC6378_p3, RrC20423_p1, RrC15455_p1, RrC15623_p1, RrC10453_p1, RrC7055_p2, RrC1616_p1, RrC733_p5, RrC2035_p1, RrC11235_p1, RrC24412_p1, RrC571_p1, RrC13118_p1, RrC32557_p1, RrC14919_p1, RrC10532_p2, RrC941_p6, RrC14844_p1, RrC1021_p1, RrC1506_p1, RrC21936_p1,
RrC1824_p2, RrC5735_p2, RrC10163_p1, RrC5560_p2, RrC2814_p2, RrC11536_p1, RrC227_p2, RrC50_p4, RrC646_p3, RrC9422_p1, RrC17093_p1, RrC3177_p4, RrC728_p4, RrC5135_p1, RrC225_p6, RrC4222_p1, RrC4380_p3, RrC10137_p1, RrC382_p6, RrC4999_p2, RrC1067_p10, RrC4606_p4, RrC4220_p2, RrC1952_p2, RrC267_p6,
RrC6947_p3, RrC2950_p3, RrC12091_p1, RrC1320_p3, RrC325_p9, RrC12595_p1, RrC681_p1, RrC6463_p3, RrC16331_p1, RrC7916_p3, RrC9201_p1, RrC6942_p2, RrC8064_p1, RrC366_p5, RrC14077_p1, RrC1970_p1, RrC6114_p3, RrC2620_p1, RrC3612_p2, RrC1069_p3, RrC2120_p2, RrC4152_p2, RrC16081_p2, RrC2309_p3, RrC5086_p4,
RrC8488_p1, RrC3007_p2, RrC5832_p2, RrC2609_p2, RrC8185_p1, RrC8207_p3, RrC380_p15, RrC288_p4, RrC22973_p1, RrC10377_p2, RrC1377_p2, RrC8767_p1, RrC239_p4, RrC6931_p2, RrC534_p5, RrC21_p4, RrC24977_p1, RrC2498_p1, RrC5677_p2, RrC1267_p3, RrC33_p6, RrC2606_p1, RrC1011_p6, RrC3333_p1, RrC362_p1,
RrC1483_p1, RrC4876_p1, RrC8397_p1, RrC61_p1, RrC2361_p4, RrC7247_p1, RrC5946_p2, RrC9405_p1, RrC12884_p1, RrC128_p9, RrC465_p7, RrC327_p8, RrC13725_p1, RrC9144_p1, RrC1475_p4, RrC3776_p1, RrC3989_p1, RrC1246_p1, RrC10896_p3, RrC3808_p1, RrC9369_p1, RrC933_p10, RrC8527_p2, RrC8051_p2, RrC7913_p1,
RrC3834_p3, RrC2761_p3, RrC24875_p1, RrC2740_p1, RrC17466_p1, RrC10032_p1, RrC1682_p5, RrC1343_p2, RrC27768_p1, RrC6355_p2, RrC1956_p6, RrC1084_p6, RrC266_p5, RrC7825_p2, RrC7_p13, RrC9570_p2, RrC1461_p1, RrC1964_p2, RrC3377_p3, RrC176_p3, RrC306_p7, RrC5651_p2, RrC2076_p2, RrC2729_p5, RrC8756_p2,
RrC684_p6, RrC20870_p1, RrC11568_p1, RrC7738_p1, RrC1938_p1, RrC3146_p1, RrC479_p2, RrC14130_p1, RrC3473_p1, RrC32297_p1, RrC4052_p1, RrC2736_p1, RrC8190_p2, RrC4148_p1, RrC16178_p1, RrC748_p1, RrC17000_p1, RrC3699_p2, RrC1783_p2, RrC7194_p2, RrC18245_p1, RrC33717_p1, RrC1869_p5, RrC15025_p1, RrC16_p11,
RrC1512_p4, RrC1919_p4, RrC11238_p1, RrC18525_p1, RrC10906_p1, RrC2403_p1, RrC2260_p3, RrC21564_p1, RrC3598_p3, RrC2859_p2, RrC17078_p1, RrC910_p1, RrC19334_p1, RrC1420_p6, RrC2218_p5, RrC999_p6, RrC240_p4, RrC10931_p2, RrC219_p8, RrC936_p2, RrC1698_p4, RrC274_p3, RrC18072_p1, RrC11388_p2, RrC135_p3,
RrC603_p7, RrC8375_p1, RrC1071_p2, RrC5501_p1, RrC9656_p2, RrC9573_p1, RrC12495_p1, RrC843_p1, RrC17947_p2, RrC8801_p2, RrC663_p4, RrC5471_p1, RrC1544_p3, RrC11_p12, RrC7185_p1, RrC12154_p1, RrC981_p2, RrC8624_p1, RrC3251_p2, RrC13000_p2, RrC9010_p1, RrC2743_p2, RrC2458_p4, RrC2402_p1, RrC6534_p1,
RrC344_p6, RrC10958_p1, RrC1319_p7, RrC8159_p1, RrC993_p5, RrC4193_p1, RrC1548_p6, RrC16127_p1, RrC13965_p1, RrC23623_p1, RrC16966_p1, RrC1310_p3, RrC3471_p1, RrC1033_p4, RrC24440_p1, RrC2_p14, RrC344_p9, RrC12493_p1, RrC5337_p2, RrC126_p9, RrC761_p2, RrC369_p2, RrC16456_p1, RrC2189_p2, RrC797_p1,
RrC473_p2, RrC7229_p1, RrC9235_p1, RrC4931_p2, RrC14602_p1, RrC1990_p3, RrC578_p2, RrC2737_p2, RrC4659_p3, RrC1014_p1, RrC25694_p1, RrC19580_p1, RrC19065_p1, RrC86_p14, RrC16831_p1, RrC2156_p2, RrC3479_p2, RrC585_p5, RrC11405_p1, RrC14903_p2, RrC5897_p1, RrC1445_p3, RrC867_p3, RrC8401_p1, RrC10268_p2,
RrC432_p3, RrC24475_p1, RrC5947_p1, RrC6380_p1, RrC14212_p1, RrC1151_p4, RrC6630_p1, RrC7002_p2, RrC2563_p1, RrC70_p7, RrC1248_p1, RrC9036_p2, RrC14003_p1, RrC2214_p1, RrC12397_p1, RrC588_p4, RrC11174_p1, RrC356_p6, RrC9359_p1, RrC1316_p1, RrC761_p6, RrC655_p4, RrC85_p4, RrC230_p2, RrC10311_p1,
RrC127_p2, RrC2202_p4, RrC4339_p1, RrC2400_p2, RrC9528_p3, RrC9_p11, RrC11410_p1, RrC16998_p1, RrC921_p5, RrC21754_p1, RrC18985_p1, RrC5944_p1, RrC1372_p4, RrC6107_p2, RrC11728_p2, RrC4953_p3, RrC1168_p3, RrC228_p1, RrC111_p9, RrC8177_p2, RrC1615_p1, RrC3172_p2, RrC3453_p1, RrC300_p4, RrC3809_p1,
RrC3359_p2, RrC5279_p1, RrC2295_p1, RrC5357_p2, RrC156_p14, RrC6346_p1, RrC1045_p2, RrC3639_p4, RrC993_p2, RrC931_p2, RrC1086_p1, RrC7978_p1, RrC8331_p1, RrC2819_p4, RrC10792_p1, RrC9872_p1, RrC9503_p1, RrC720_p1, RrC10700_p2, RrC201_p5, RrC9847_p1, RrC376_p10, RrC2166_p4, RrC1353_p1, RrC33330_p1,
RrC6811_p1, RrC14123_p1, RrC5828_p1, RrC17531_p1, RrC545_p3, RrC4382_p2, RrC838_p4, RrC80_p13, RrC19097_p1, RrC2344_p2, RrC13848_p1, RrC6851_p1, RrC1985_p7, RrC7589_p1, RrC3171_p5, RrC4442_p1, RrC21700_p1, RrC862_p6, RrC6581_p2, RrC824_p6, RrC8698_p1, RrC7814_p1, RrC11846_p2, RrC3380_p3, RrC3673_p3,
RrC21017_p1, RrC966_p2, RrC2100_p4, RrC1234_p4, RrC6237_p1, RrC5859_p1, RrC6484_p2, RrC6979_p1, RrC8172_p1, RrC10050_p1, RrC29830_p1, RrC1121_p1, RrC168_p3, RrC2562_p3, RrC1283_p2, RrC31331_p1, RrC5691_p2, RrC305_p5, RrC3077_p1, RrC584_p8, RrC8823_p2, RrC14348_p1, RrC6039_p1, RrC10976_p2, RrC26_p3,
RrC958_p1, RrC778_p1, RrC8406_p1, RrC235_p10, RrC1531_p5, RrC945_p1, RrC6982_p4, RrC1653_p3, RrC688_p4, RrC9847_p6, RrC7126_p2, RrC2522_p3, RrC8042_p1, RrC346_p4, RrC2272_p1, RrC184_p6, RrC150_p5, RrC8431_p1, RrC298_p4, RrC1535_p2, RrC4904_p4, RrC8051_p3, RrC540_p5, RrC33788_p1, RrC4570_p3,
RrC11330_p2, RrC13092_p1, RrC11114_p1, RrC110_p5, RrC10913_p2, RrC31373_p1, RrC33637_p1, RrC103_p3, RrC25728_p1, RrC138_p4, RrC4447_p1, RrC98_p12, RrC26570_p1, RrC10070_p1, RrC1347_p5, RrC8527_p1, RrC324_p6, RrC2187_p1, RrC1328_p6, RrC4762_p2, RrC14212_p2, RrC10_p7, RrC21986_p1, RrC15669_p2, RrC7887_p2,
RrC1201_p3, RrC4396_p2, RrC17457_p1, RrC18862_p1, RrC3526_p1, RrC23518_p1, RrC4039_p2, RrC183_p1, RrC11280_p1, RrC2068_p2, RrC5260_p2, RrC21409_p1, RrC8622_p1, RrC377_p8, RrC6931_p1, RrC24649_p1, RrC6122_p1, RrC7604_p2, RrC19598_p1, RrC240_p6, RrC23850_p1, RrC5740_p1, RrC6072_p1, RrC1845_p3, RrC8725_p1,
RrC17735_p1, RrC455_p5, RrC153_p1, RrC7042_p1, RrC513_p2, RrC8492_p2, RrC18990_p2, RrC7465_p1, RrC3457_p2, RrC447_p6, RrC10309_p1, RrC6923_p2, RrC296_p6, RrC11028_p1, RrC2503_p1, RrC3436_p1, RrC7459_p2, RrC28468_p1, RrC1792_p3, RrC6140_p2, RrC3762_p2, RrC11757_p1, RrC3757_p3, RrC8493_p1, RrC1711_p6,
RrC1534_p3, RrC15064_p1, RrC5900_p3, RrC7868_p1, RrC19992_p1, RrC12800_p1, RrC1317_p1, RrC8512_p2, RrC38484_p1, RrC7120_p4, RrC696_p5, RrC28963_p1, RrC20387_p1, RrC8123_p1, RrC12169_p1, RrC12009_p2, RrC4013_p3, RrC7396_p1, RrC999_p2, RrC14460_p1, RrC3531_p4, RrC1949_p4, RrC49565_p1, RrC2319_p4, RrC21148_p1,
RrC6708_p4, RrC2190_p3, RrC1708_p2, RrC3228_p4, RrC2977_p2, RrC392_p3, RrC14003_p2, RrC2183_p3, RrC2717_p1, RrC553_p2, RrC4220_p1, RrC2099_p2, RrC17_p13, RrC133_p4, RrC785_p4, RrC5205_p1, RrC29235_p1, RrC7493_p1, RrC1501_p5, RrC2935_p2, RrC10200_p2, RrC1659_p4, RrC2430_p1, RrC283_p9, RrC53_p6,
RrC2346_p3, RrC935_p3, RrC2129_p2, RrC3412_p1, RrC8333_p1, RrC1883_p5, RrC39_p2, RrC1355_p3, RrC4796_p2, RrC1425_p5, RrC9638_p1, RrC16370_p1, RrC989_p4, RrC3364_p1, RrC5114_p1, RrC4961_p4, RrC3435_p1, RrC2028_p2, RrC891_p6, RrC3267_p1, RrC23551_p1, RrC810_p1, RrC8661_p1, RrC102_p14, RrC3321_p2,
RrC222_p3, RrC69_p1, RrC12517_p1, RrC1690_p3, RrC6856_p2, RrC5846_p2, RrC360_p3, RrC2528_p2, RrC362_p7, RrC1003_p8, RrC539_p7, RrC565_p6, RrC52_p8, RrC2152_p1, RrC1810_p1, RrC2556_p1, RrC1248_p4, RrC10936_p1, RrC756_p1, RrC1518_p2, RrC1516_p2, RrC6408_p3, RrC15935_p1, RrC109_p6, RrC1419_p4,
RrC819_p3, RrC10283_p1, RrC17118_p1, RrC23313_p1, RrC7146_p1, RrC4860_p1, RrC210_p4, RrC1337_p4, RrC7141_p3, RrC2644_p1, RrC1452_p2, RrC7618_p1, RrC74_p2, RrC12348_p1, RrC708_p4, RrC11885_p2, RrC10449_p1, RrC21251_p1, RrC7916_p1, RrC17763_p1, RrC10214_p1, RrC864_p5, RrC892_p1, RrC9127_p2, RrC430_p10,
RrC2660_p3, RrC992_p5, RrC11281_p1, RrC321_p5, RrC2492_p1, RrC11562_p2, RrC6999_p1, RrC5297_p3, RrC49701_p1, RrC567_p6, RrC1605_p1, RrC192_p9, RrC338_p3, RrC14_p1, RrC8894_p1, RrC4584_p1, RrC6133_p3, RrC12919_p1, RrC2107_p4, RrC7365_p3, RrC19783_p1, RrC26332_p1, RrC10631_p1, RrC7752_p1, RrC166_p5,
RrC2267_p1, RrC20536_p2, RrC1189_p2, RrC12390_p1, RrC179_p3, RrC297_p1, RrC195_p8, RrC1_p26, RrC32_p2, RrC954_p1, RrC386_p7, RrC4099_p2, RrC6290_p1, RrC657_p4, RrC18784_p1, RrC7996_p2, RrC25439_p1, RrC132_p6, RrC13040_p1, RrC332_p3, RrC936_p4, RrC2380_p3, RrC6542_p1, RrC24602_p1, RrC2143_p1,
RrC3774_p1, RrC2858_p2, RrC24176_p1, RrC10070_p2, RrC2408_p2, RrC16249_p1, RrC6464_p2, RrC16821_p1, RrC7751_p1, RrC11429_p1, RrC9387_p1, RrC707_p4, RrC2765_p2, RrC1198_p1, RrC13240_p1, RrC1576_p1, RrC6157_p2, RrC342_p2, RrC6650_p1, RrC1904_p1, RrC7288_p2, RrC3832_p3, RrC74_p7, RrC712_p3, RrC9163_p2,
RrC12379_p1, RrC2614_p4, RrC12_p11, RrC1402_p5, RrC22422_p1, RrC14984_p1, RrC26691_p1, RrC884_p5, RrC19124_p1, RrC7543_p3, RrC1051_p2, RrC5097_p2, RrC432_p7, RrC6400_p2, RrC6146_p1, RrC159_p12, RrC16735_p1, RrC911_p3, RrC11345_p1, RrC2552_p2, RrC7734_p1, RrC6374_p1, RrC26490_p1, RrC4296_p1, RrC12786_p2,
RrC639_p4, RrC31818_p1, RrC1975_p4, RrC714_p2, RrC1943_p2, RrC1333_p5, RrC19483_p1, RrC1906_p2, RrC968_p4, RrC2882_p1, RrC310_p4, RrC215_p3, RrC1408_p1, RrC1971_p1, RrC6597_p2, RrC7201_p1, RrC20973_p1, RrC2001_p4, RrC227_p6, RrC2115_p4, RrC144_p1, RrC8_p12, RrC521_p2, RrC5133_p2, RrC14686_p3,
RrC6679_p1, RrC8014_p1, RrC9791_p1, RrC5992_p3, RrC1504_p3, RrC4301_p2, RrC2548_p1, RrC164_p4, RrC8650_p3, RrC2033_p1, RrC10451_p1, RrC19484_p1, RrC1263_p4, RrC3640_p5, RrC1510_p3, RrC1373_p1, RrC444_p4, RrC9438_p4, RrC14278_p1, RrC3375_p4, RrC10307_p1, RrC20686_p1, RrC28968_p1, RrC1751_p4, RrC15713_p1,
RrC4585_p2, RrC4543_p3, RrC298_p1, RrC10480_p1, RrC2470_p3, RrC1664_p4, RrC14904_p1, RrC1097_p2, RrC78_p2, RrC265_p2, RrC6647_p1, RrC22628_p1, RrC1100_p1, RrC723_p2, RrC8687_p3, RrC6_p12, RrC731_p2, RrC3307_p2, RrC452_p6, RrC8310_p1, RrC346_p7, RrC1948_p5, RrC941_p2, RrC18345_p1, RrC4496_p1,
RrC5383_p1, RrC5394_p1, RrC6409_p3, RrC5040_p1, RrC1436_p7, RrC21618_p1, RrC7514_p1, RrC4153_p1, RrC6522_p2, RrC7081_p2, RrC3020_p3, RrC1779_p2, RrC2480_p5, RrC13_p7, RrC1477_p3, RrC1451_p3, RrC27687_p1, RrC526_p1, RrC4899_p1, RrC4602_p2, RrC24833_p1, RrC227_p7, RrC7871_p1, RrC12911_p1, RrC5361_p1,
RrC1371_p2, RrC27950_p1, RrC172_p10, RrC620_p2, RrC81_p7, RrC832_p3, RrC6243_p1, RrC72_p12, RrC175_p2, RrC2975_p2, RrC17677_p1, RrC11760_p1, RrC6043_p1, RrC11880_p1, RrC14359_p1, RrC9186_p1, RrC3054_p4, RrC12020_p2, RrC5635_p3, RrC13789_p1, RrC2253_p1, RrC28796_p1, RrC2727_p1, RrC234_p2, RrC19854_p1,
RrC481_p7, RrC8615_p1, RrC4196_p1, RrC14643_p1, RrC55_p6, RrC10144_p2, RrC582_p4, RrC2391_p1, RrC3210_p3, RrC12192_p1, RrC3918_p1, RrC12667_p1, RrC944_p7, RrC377_p1, RrC6622_p1, RrC16809_p1, RrC3861_p3, RrC1196_p2, RrC211_p7, RrC5760_p4, RrC13006_p1, RrC9502_p1, RrC4619_p2, RrC7095_p3, RrC11899_p2,
RrC7486_p2, RrC94_p3, RrC17181_p1, RrC45542_p1, RrC335_p9, RrC7330_p2, RrC6855_p1, RrC2557_p2, RrC1921_p2, RrC693_p7, RrC1193_p3, RrC4694_p1, RrC11600_p1, RrC22682_p1, RrC1239_p3, RrC1778_p2, RrC241_p1, RrC12918_p1, RrC129_p4, RrC1267_p5, RrC2212_p4, RrC3302_p6, RrC13029_p1, RrC907_p6, RrC611_p6,
RrC1261_p3, RrC2728_p2, RrC561_p7, RrC568_p1, RrC1454_p5, RrC1162_p2, RrC13675_p1, RrC1878_p2, RrC1716_p3, RrC322_p9, RrC1198_p5, RrC21_p7, RrC4081_p1, RrC6869_p1, RrC16469_p1, RrC3398_p2, RrC5615_p3, RrC7_p9, RrC15563_p1, RrC39_p9, RrC4024_p2, RrC9847_p2, RrC700_p7, RrC17264_p1, RrC1766_p2,
RrC48817_p1, RrC8090_p1, RrC16595_p1, RrC1201_p5, RrC1110_p6, RrC969_p3, RrC17086_p1, RrC12361_p1, RrC12473_p2, RrC3030_p2, RrC8737_p2, RrC1933_p4, RrC1646_p1, RrC401_p5, RrC21440_p1, RrC49_p2, RrC1272_p2, RrC11_p9, RrC36_p8, RrC16192_p1, RrC21055_p1, RrC1318_p2, RrC94_p5, RrC11937_p2, RrC2981_p2,
RrC865_p2, RrC12410_p1, RrC3092_p2, RrC4830_p2, RrC5464_p2, RrC2764_p1, RrC3847_p3, RrC10317_p3, RrC3712_p3, RrC1101_p2, RrC3797_p1, RrC10665_p1, RrC7476_p1, RrC5677_p1, RrC5842_p1, RrC4486_p1, RrC1307_p5, RrC1113_p4, RrC2791_p1, RrC13833_p1, RrC1921_p5, RrC21383_p2, RrC10881_p1, RrC9927_p1, RrC11157_p1,
RrC14446_p1, RrC26895_p1, RrC2862_p1, RrC6277_p2, RrC4093_p2, RrC3109_p1, RrC18178_p1, RrC9135_p2, RrC14308_p1, RrC4166_p2, RrC3747_p3, RrC10387_p1, RrC721_p2, RrC22534_p1, RrC11797_p1, RrC3602_p1, RrC8464_p1, RrC286_p7, RrC812_p2, RrC1095_p8, RrC3472_p1, RrC11248_p1, RrC2318_p3, RrC8263_p1, RrC1838_p3,
RrC4032_p2, RrC20279_p1, RrC1416_p6, RrC14538_p1, RrC9522_p1, RrC4176_p4, RrC414_p5, RrC5944_p2, RrC5175_p3, RrC6741_p1, RrC276_p3, RrC210_p3, RrC7746_p2, RrC21359_p1, RrC2547_p1, RrC8836_p1, RrC659_p5, RrC13210_p1, RrC3788_p3, RrC4663_p6, RrC28623_p1, RrC1476_p6, RrC22288_p1, RrC16380_p1, RrC3493_p1,
RrC38184_p1, RrC1755_p6, RrC2653_p2, RrC840_p6, RrC1572_p5, RrC1465_p5, RrC18652_p1, RrC959_p5, RrC247_p4, RrC3731_p1, RrC1822_p5, RrC10087_p1, RrC11681_p1, RrC1165_p3, RrC4625_p2, RrC5581_p2, RrC40_p7, RrC19111_p1, RrC2871_p3, RrC3675_p1, RrC11945_p1, RrC14513_p1, RrC484_p10, RrC1466_p2, RrC13752_p1,
RrC2338_p2, RrC7130_p1, RrC2944_p3, RrC70_p9, RrC13721_p1, RrC13171_p1, RrC1881_p4, RrC4218_p2, RrC3908_p1, RrC6637_p1, RrC5270_p1, RrC4758_p2, RrC9322_p2, RrC8505_p2, RrC552_p3, RrC1103_p4, RrC115_p12, RrC809_p2, RrC12462_p1, RrC3946_p4, RrC302_p8, RrC9217_p1, RrC4524_p1, RrC707_p7, RrC9433_p1,
RrC1681_p1, RrC822_p3, RrC16375_p1, RrC8960_p1, RrC10850_p1, RrC1683_p1, RrC2385_p2, RrC3875_p4, RrC1643_p3, RrC607_p4, RrC8103_p1, RrC610_p4, RrC15707_p1, RrC3917_p4, RrC30821_p1, RrC7595_p3, RrC3330_p2, RrC19285_p1, RrC14080_p2, RrC2196_p2, RrC1027_p3, RrC47251_p1, RrC32744_p1, RrC7097_p2, RrC15452_p1,
RrC4470_p3, RrC9907_p2, RrC5992_p2, RrC127_p5, RrC14741_p2, RrC9947_p1, RrC3094_p4, RrC11102_p2, RrC7570_p1, RrC11947_p2, RrC4953_p1, RrC8918_p1, RrC2635_p4, RrC470_p5, RrC1951_p2, RrC5154_p3, RrC2224_p1, RrC19130_p1, RrC1298_p1, RrC2168_p4, RrC9188_p1, RrC23019_p1, RrC7201_p2, RrC5014_p1, RrC802_p1,
RrC8176_p2, RrC15764_p1, RrC978_p1, RrC675_p7, RrC857_p5, RrC97_p10, RrC15891_p1, RrC1608_p2, RrC4035_p2, RrC14827_p1, RrC6822_p1, RrC3826_p2, RrC2750_p1, RrC4697_p2, RrC15237_p1, RrC9902_p2, RrC234_p1, RrC5332_p2, RrC17600_p1, RrC106_p5, RrC413_p1, RrC5315_p3, RrC468_p6, RrC25258_p1, RrC428_p8,
RrC793_p3, RrC1778_p1, RrC56_p1, RrC9158_p1, RrC204_p2, RrC1874_p1, RrC1327_p1, RrC4802_p1, RrC776_p1, RrC2557_p4, RrC1801_p6, RrC8123_p2, RrC4599_p1, RrC784_p2, RrC441_p2, RrC11792_p1, RrC10165_p3, RrC2031_p5, RrC1574_p3, RrC701_p5, RrC5400_p2, RrC9155_p1, RrC14226_p1, RrC3010_p3, RrC15209_p1,
RrC4256_p1, RrC246_p7, RrC23491_p1, RrC3505_p4, RrC12452_p1, RrC2008_p3, RrC12605_p1, RrC314_p7, RrC354_p6, RrC3367_p4, RrC18157_p1, RrC29751_p1, RrC2387_p4, RrC10516_p2, RrC170_p12, RrC4885_p2, RrC374_p3, RrC2066_p2, RrC1872_p2, RrC4770_p2, RrC578_p6, RrC21789_p1, RrC7903_p1, RrC6463_p4, RrC2568_p1,
RrC1946_p5, RrC16100_p1, RrC2019_p3, RrC1704_p2, RrC996_p3, RrC22_p10, RrC8881_p2, RrC10860_p1, RrC881_p4, RrC1728_p2, RrC7_p6, RrC3182_p2, RrC10492_p2, RrC1003_p4, RrC1585_p3, RrC4774_p2, RrC771_p2, RrC3724_p1, RrC12126_p1, RrC22654_p1, RrC7778_p3, RrC11296_p2, RrC2502_p3, RrC4749_p3, RrC1231_p2,
RrC39813_p1, RrC2445_p4, RrC821_p3, RrC2130_p4, RrC17780_p1, RrC5941_p1, RrC578_p7, RrC2875_p3, RrC7172_p2, RrC767_p2, RrC9817_p1, RrC1368_p2, RrC21879_p1, RrC19473_p1, RrC7130_p2, RrC10281_p1, RrC1532_p5, RrC2850_p3, RrC1279_p1, RrC750_p4, RrC1631_p3, RrC2109_p1, RrC21145_p1, RrC6577_p2, RrC296_p7,
RrC1942_p1, RrC272_p7, RrC8093_p1, RrC39709_p1, RrC30708_p1, RrC7337_p1, RrC9710_p2, RrC13014_p1, RrC7121_p2, RrC18550_p1, RrC820_p1, RrC6497_p1, RrC9550_p1, RrC1280_p6, RrC1313_p4, RrC1699_p3, RrC3134_p1, RrC14506_p1, RrC15037_p1, RrC7653_p1, RrC2447_p2, RrC12562_p1, RrC413_p6, RrC47_p3, RrC19996_p1,
RrC1591_p3, RrC2161_p1, RrC1266_p4, RrC1747_p2, RrC14279_p1, RrC2652_p1, RrC8721_p1, RrC14146_p2, RrC8348_p1, RrC10937_p1, RrC12645_p2, RrC825_p4, RrC10396_p1, RrC6074_p3, RrC10029_p1, RrC684_p4, RrC12247_p1, RrC391_p4, RrC430_p11, RrC381_p4, RrC1440_p1, RrC1999_p1, RrC1227_p2, RrC1675_p1, RrC151_p9,
RrC372_p5, RrC5847_p1, RrC22058_p1, RrC22676_p1, RrC2027_p2, RrC5282_p3, RrC10266_p1, RrC8137_p1, RrC21305_p2, RrC16718_p1, RrC8650_p1, RrC4372_p2, RrC1709_p1, RrC2810_p2, RrC22249_p1, RrC2146_p3, RrC15392_p1, RrC1117_p8, RrC6557_p4, RrC23655_p1, RrC346_p5, RrC9169_p1, RrC37462_p1, RrC22386_p1, RrC17203_p1,
RrC18887_p1, RrC890_p3, RrC15957_p1, RrC23171_p1, RrC2363_p1, RrC2397_p4, RrC619_p5, RrC965_p1, RrC169_p12, RrC2718_p1, RrC1721_p5, RrC6424_p1, RrC2504_p1, RrC21753_p1, RrC412_p8, RrC40_p4, RrC97_p4, RrC1007_p7, RrC13247_p1, RrC8579_p1, RrC1955_p1, RrC1824_p5, RrC10376_p2, RrC1906_p3, RrC6612_p2,
RrC1724_p1, RrC5556_p1, RrC7808_p1, RrC18180_p1, RrC2_p16, RrC536_p4, RrC840_p5, RrC9109_p1, RrC26519_p1, RrC4175_p2, RrC25070_p1, RrC874_p4, RrC4483_p3, RrC106_p6, RrC3273_p4, RrC5903_p1, RrC12096_p1, RrC3058_p3, RrC281_p3, RrC12089_p1, RrC3644_p2, RrC13509_p1, RrC14784_p1, RrC8600_p4, RrC14256_p1,
RrC13544_p2, RrC9_p15, RrC1111_p7, RrC9047_p2, RrC4751_p2, RrC6770_p1, RrC21777_p1, RrC3877_p4, RrC2531_p1, RrC1482_p1, RrC4272_p2, RrC7855_p1, RrC21770_p1, RrC283_p8, RrC797_p3, RrC719_p2, RrC22884_p1, RrC9237_p2, RrC7083_p1, RrC616_p5, RrC6775_p3, RrC11815_p1, RrC934_p2, RrC5637_p3, RrC1198_p6,
RrC2978_p1, RrC17719_p2, RrC5018_p2, RrC15176_p2, RrC3706_p3, RrC1328_p2, RrC2350_p2, RrC686_p3, RrC407_p6, RrC8976_p1, RrC4303_p1, RrC16946_p1, RrC281_p7, RrC2566_p4, RrC33_p4, RrC5318_p3, RrC19515_p1, RrC3253_p5, RrC12145_p1, RrC6051_p2, RrC2912_p2, RrC15577_p1, RrC433_p1, RrC25318_p1, RrC18592_p1,
RrC1719_p6, RrC1937_p4, RrC832_p2, RrC8652_p4, RrC2070_p2, RrC3953_p2, RrC1942_p2, RrC11666_p2, RrC9988_p1, RrC6324_p2, RrC2123_p5, RrC4298_p2, RrC405_p1, RrC1129_p4, RrC748_p3, RrC7856_p2, RrC720_p3, RrC2877_p1, RrC9706_p1, RrC3217_p1, RrC63_p9, RrC9562_p2, RrC2417_p5, RrC2555_p2, RrC3084_p1,
RrC1339_p6, RrC8474_p1, RrC2273_p1, RrC1947_p1, RrC68_p1, RrC8813_p3, RrC11264_p2, RrC904_p4, RrC8528_p1, RrC24406_p2, RrC2557_p3, RrC37620_p1, RrC378_p7, RrC3439_p1, RrC11594_p1, RrC181_p5, RrC2392_p3, RrC2389_p1, RrC8815_p2, RrC5528_p1, RrC5894_p1, RrC7488_p1, RrC1454_p6, RrC514_p1, RrC5440_p4,
RrC736_p9, RrC2625_p3, RrC978_p5, RrC43022_p1, RrC1560_p2, RrC8915_p2, RrC26622_p1, RrC13051_p1, RrC6430_p2, RrC2431_p2, RrC9377_p1, RrC116_p3, RrC2161_p3, RrC131_p9, RrC29609_p1, RrC12731_p1, RrC12673_p1, RrC858_p1, RrC12173_p2, RrC7265_p3, RrC1792_p1, RrC4030_p4, RrC23348_p1, RrC230_p7, RrC793_p1,
RrC852_p4, RrC277_p8, RrC458_p2, RrC18982_p1, RrC6007_p2, RrC657_p6, RrC3783_p3, RrC8339_p2, RrC3555_p1, RrC4135_p1, RrC3214_p1, RrC3000_p4, RrC7858_p2, RrC5095_p3, RrC5542_p2, RrC276_p4, RrC741_p1, RrC2535_p4, RrC5246_p1, RrC1382_p3, RrC11181_p3, RrC186_p4, RrC6213_p1, RrC976_p8, RrC1_p9,
RrC12455_p1, RrC1088_p1, RrC20059_p2, RrC2305_p3, RrC6399_p1, RrC6323_p2, RrC17481_p1, RrC582_p5, RrC27191_p1, RrC27198_p1, RrC20821_p1, RrC7940_p2, RrC13415_p1, RrC34_p5, RrC10844_p1, RrC3267_p4, RrC16108_p1, RrC5818_p2, RrC16316_p1, RrC920_p2, RrC141_p8, RrC15006_p1, RrC677_p2, RrC11375_p2, RrC10923_p1,
RrC7510_p2, RrC8354_p2, RrC204_p4, RrC4675_p2, RrC20413_p1, RrC25865_p1, RrC428_p4, RrC3823_p2, RrC13862_p2, RrC2064_p4, RrC2433_p2, RrC1548_p2, RrC3112_p2, RrC8613_p1, RrC5120_p2, RrC12904_p1, RrC6612_p3, RrC4022_p4, RrC7631_p2, RrC9757_p1, RrC7468_p2, RrC14371_p1, RrC23305_p1, RrC12834_p1, RrC18294_p1,
RrC8728_p1, RrC7577_p1, RrC2619_p2, RrC4648_p3, RrC5755_p3, RrC7184_p1, RrC6424_p3, RrC262_p7, RrC1137_p1, RrC909_p4, RrC8173_p1, RrC28189_p1, RrC2778_p1, RrC14_p16, RrC6815_p1, RrC4986_p1, RrC318_p6, RrC476_p4, RrC9234_p2, RrC45_p9, RrC20124_p1, RrC20_p3, RrC14530_p2, RrC3507_p2, RrC6922_p1,
RrC515_p4, RrC23177_p1, RrC7024_p1, RrC7229_p2, RrC522_p8, RrC628_p9, RrC1544_p6, RrC1823_p5, RrC3351_p3, RrC988_p1, RrC6959_p1, RrC5341_p2, RrC5810_p1, RrC14686_p1, RrC1301_p3, RrC3438_p4, RrC254_p4, RrC6936_p1, RrC1425_p4, RrC11655_p2, RrC43_p13, RrC3711_p1, RrC5225_p1, RrC2696_p1, RrC25846_p1,
RrC11655_p1, RrC14125_p1, RrC16423_p2, RrC573_p4, RrC1850_p4, RrC463_p9, RrC6106_p2, RrC9802_p3, RrC10747_p2, RrC2867_p5, RrC4723_p2, RrC13103_p1, RrC569_p4, RrC13095_p1, RrC23130_p1, RrC4312_p3, RrC87_p15, RrC6204_p6, RrC14540_p1, RrC22_p2, RrC21736_p1, RrC16064_p2, RrC5121_p1, RrC2270_p1, RrC4960_p1,
RrC2553_p2, RrC13123_p1, RrC14566_p1, RrC39191_p1, RrC37_p1, RrC14685_p1, RrC2510_p4, RrC284_p3, RrC1993_p1, RrC10994_p1, RrC3428_p2, RrC5165_p2, RrC14605_p2, RrC4476_p3, RrC9171_p2, RrC36153_p1, RrC1528_p1, RrC908_p2, RrC16220_p1, RrC7462_p1, RrC28988_p1, RrC6485_p3, RrC29760_p1, RrC1596_p2, RrC14567_p1,
RrC1136_p4, RrC147_p5, RrC94_p10, RrC1219_p3, RrC307_p5, RrC44030_p1, RrC15911_p1, RrC5598_p1, RrC1886_p1, RrC3783_p1, RrC1163_p1, RrC16655_p1, RrC6394_p2, RrC3782_p3, RrC18465_p1, RrC973_p1, RrC1429_p1, RrC5162_p2, RrC11444_p1, RrC144_p12, RrC1327_p4, RrC5417_p2, RrC13751_p1, RrC315_p7, RrC1060_p6,
RrC6137_p2, RrC24043_p1, RrC6996_p2, RrC25341_p1, RrC6693_p1, RrC10337_p1, RrC3525_p1, RrC11014_p1, RrC1274_p1, RrC93_p1, RrC880_p2, RrC12265_p1, RrC65_p15, RrC2148_p4, RrC13124_p1, RrC10031_p1, RrC387_p7, RrC1316_p2, RrC11985_p1, RrC3695_p1, RrC9089_p1, RrC12535_p1, RrC166_p4, RrC1362_p4, RrC53_p3,
RrC1841_p1, RrC1495_p3, RrC7389_p1, RrC7340_p1, RrC13189_p1, RrC5201_p1, RrC4878_p2, RrC2674_p1, RrC529_p5, RrC6056_p2, RrC7993_p1, RrC878_p6, RrC5223_p1, RrC7963_p1, RrC1246_p3, RrC9298_p2, RrC23439_p2, RrC1568_p3, RrC4739_p1, RrC1599_p1, RrC9122_p1, RrC19206_p2, RrC1264_p2, RrC1609_p9, RrC10228_p1,
RrC13064_p1, RrC14964_p1, RrC14905_p1, RrC21170_p1, RrC356_p4, RrC146_p11, RrC672_p4, RrC13532_p1, RrC3851_p2, RrC10556_p3, RrC299_p4, RrC825_p7, RrC4462_p3, RrC1472_p4, RrC3544_p2, RrC14_p5, RrC8247_p3, RrC735_p1, RrC130_p2, RrC111_p2, RrC1036_p2, RrC5386_p2, RrC22010_p1, RrC9596_p1, RrC1606_p4,
RrC4193_p3, RrC929_p1, RrC33_p8, RrC7325_p2, RrC1600_p2, RrC3120_p1, RrC3138_p1, RrC8359_p1, RrC2796_p3, RrC1697_p7, RrC545_p4, RrC3958_p3, RrC10305_p1, RrC19325_p1, RrC10762_p1, RrC426_p4, RrC214_p2, RrC11592_p2, RrC881_p7, RrC6009_p2, RrC1699_p6, RrC10249_p1, RrC13825_p2, RrC15245_p2, RrC23_p2,
RrC14882_p2, RrC4103_p1, RrC866_p6, RrC3705_p1, RrC630_p4, RrC7472_p2, RrC265_p4, RrC329_p3, RrC883_p1, RrC4693_p2, RrC9791_p2, RrC2334_p1, RrC606_p6, RrC950_p4, RrC3600_p1, RrC1376_p5, RrC4020_p2, RrC18517_p1, RrC13955_p1, RrC16062_p1, RrC27715_p1, RrC1951_p3, RrC95_p7, RrC9529_p1, RrC503_p3,
RrC32034_p1, RrC37625_p1, RrC5149_p1, RrC8216_p1, RrC13067_p1, RrC36217_p1, RrC7944_p1, RrC2646_p3, RrC7905_p1, RrC781_p1, RrC3816_p1, RrC6382_p1, RrC14930_p2, RrC173_p2, RrC6829_p4, RrC18998_p1, RrC888_p6, RrC9008_p1, RrC5188_p2, RrC8022_p1, RrC726_p1, RrC6811_p2, RrC196_p9, RrC7363_p3, RrC231_p7,
RrC5083_p1, RrC2636_p2, RrC4430_p3, RrC3161_p1, RrC1373_p2, RrC694_p2, RrC3702_p3, RrC21759_p1, RrC15720_p1, RrC63_p13, RrC884_p3, RrC43812_p1, RrC9074_p1, RrC3768_p1, RrC33_p10, RrC803_p4, RrC10256_p2, RrC3256_p1, RrC6163_p2, RrC4673_p2, RrC17042_p1, RrC4543_p4, RrC995_p6, RrC3142_p4, RrC4133_p1
